Organism: Photobacterium halotolerans. Proteins placed by automatic annotation (unreviewed entries).

Sub-pathway: ppGpp from GDP
Step 1 of 1: guanosine-3',5'-bis(diphosphate) 3'-diphosphatase (EC 3.1.7.2). Genes: KY46_09515 (A0A0F5VEB1)
  guanosine 3',5'-bis(diphosphate) + H2O = GDP + diphosphate + H(+) [RHEA:14253]

Sub-pathway: ppGpp from GTP
Step 2 of 2: guanosine-5'-triphosphate,3'-diphosphate diphosphatase (EC 3.6.1.40). Genes: gppA (KY46_09865, A0A0F5VDN2)
  guanosine 3'-diphosphate 5'-triphosphate + H2O = guanosine 3',5'-bis(diphosphate) + phosphate + H(+) [RHEA:13073]

Pathway: ppGpp biosynthesis (purine metabolism) in Photobacterium halotolerans.
